MapMan bin: RNA processing > RNA modification > mRNA methylation
Species: Hordeum vulgare
Database: MapMan bin assignment (PLAZA 5.0)
Identifier: 16.5.8
Parent bin: RNA processing > RNA modification
Child terms with annotated genes: RNA processing > RNA modification > mRNA methylation > adenosine N6-methylation (5); RNA processing > RNA modification > mRNA methylation > N6-methyladenosine methylation reading (13); RNA processing > RNA modification > mRNA methylation > N6-methyladenosine demethylation (3); RNA processing > RNA modification > mRNA methylation > N6-methylated AMP degradation (1)

RNA processing > RNA modification > mRNA methylation > adenosine N6-methylation (5):
- Horvu_MOREX_1H01G274500
- Horvu_MOREX_4H01G468400
- Horvu_MOREX_6H01G387600
- Horvu_MOREX_7H01G286300
- Horvu_MOREX_7H01G484000

RNA processing > RNA modification > mRNA methylation > N6-methyladenosine methylation reading (13):
Horvu_MOREX_7H01G354000, Horvu_MOREX_4H01G282500, Horvu_MOREX_5H01G614100, Horvu_MOREX_1H01G053600, Horvu_MOREX_1H01G154300, Horvu_MOREX_3H01G370700, Horvu_MOREX_3H01G279200, Horvu_MOREX_5H01G614200, Horvu_MOREX_2H01G010600, Horvu_MOREX_5H01G562400, Horvu_MOREX_7H01G392700, Horvu_MOREX_4H01G420900, Horvu_MOREX_2H01G157200

RNA processing > RNA modification > mRNA methylation > N6-methyladenosine demethylation (3):
Horvu_MOREX_1H01G390500 Horvu_MOREX_7H01G081800 Horvu_MOREX_2H01G788700

RNA processing > RNA modification > mRNA methylation > N6-methylated AMP degradation (1):
- Horvu_MOREX_2H01G148900
